Lysine biosynthesis in Eubacterium maltosivorans
Subsystem of 2041044.6 (emmamglass/ProbioticsAndWomensHealth), a genome-scale metabolic model of Eubacterium maltosivorans. It holds 12 reactions and 28 genes.
The model file names no subsystems; reactions are grouped by the subsystem or pathway that their identifiers have in BiGG, VMH, KEGG or MetaCyc, so a group may be only a fragment of its pathway.
The model names genes by KEGG entries, such as emt:CPZ25_020405. These are probably homologs, not this organism's own genes.

1. Succinyl-Coa:2,3,4,5-Tetrahydropyridine-2,6-Dicarboxylate N-Succinyltransferase, EC 2.3.1.117
   Succinyl-CoA + tetrahydrodipicolinate + H2O <=> N-Succinyl-L-2-amino-6-oxopimelate + CoA  (cytosol)
   Genes: emt:CPZ25_020405

2. N-Succinyl-L-2,6-Diaminoheptanedioate:2-Oxoglutarate Amino-Transferase, EC 2.6.1.17
   2-Oxoglutarate + N-Succinyl-L-2,6-diaminopimelate <=> L-Glutamate + N-Succinyl-L-2-amino-6-oxopimelate  (cytosol)
   Genes: emt:CPZ25_003345 or emt:CPZ25_001005

3. 2-Aminoadipic Aminotransferase, EC 2.6.1.39
   L-2-Aminoadipate + 2-Oxoglutarate <=> 2-Oxoadipate + L-Glutamate  (cytosol)
   Genes: dai:Desaci_2415 or kbs:EPA93_25850 or abac:LuPra_01103 or cthd:CDO33_18285 or cad:Curi_c14420 or cfm:BJL90_12675

4. (S)-2,3,4,5-tetrahydropyridine-2,6-dicarboxylate:NAD(P)+ oxidoreductase, EC 1.3.1.26
   NAD + tetrahydrodipicolinate <=> Dihydrodipicolinate + NADH + H+  (cytosol)
   Genes: emt:CPZ25_020410

5. (S)-2,3,4,5-tetrahydropyridine-2,6-dicarboxylate:NAD(P)+ oxidoreductase, EC 1.3.1.26
   NADP + tetrahydrodipicolinate <=> NADPH + H+ + Dihydrodipicolinate  (cytosol)
   Genes: emt:CPZ25_020410

6. N-Succinyl-LL-2,6-diaminoheptanedioate amidohydrolase, EC 3.5.1.18
   N-Succinyl-L-2,6-diaminopimelate + H2O <=> Succinate + LL-2,6-Diaminopimelate  (cytosol)
   Genes: emt:CPZ25_012195 or gtn:GTNG_0290 or emt:CPZ25_002065 or mpi:Mpet_1278 or sid:M164_0605

7. DAPE, EC 5.1.1.7
   LL-2,6-Diaminopimelate <=> meso-2,6-Diaminopimelate  (cytosol)
   Genes: emt:CPZ25_006730

8. Udp-N-Acetylmuramoyl-L-Alanyl-D-Glutamate:(L)-Meso-2,6-Diaminoheptanedioate Gamma-Ligase (Adp-Forming), EC 6.3.2.13
   meso-2,6-Diaminopimelate + UDP-N-acetylmuramoyl-L-alanyl-D-glutamate + ATP => UDP-N-acetylmuramoyl-L-alanyl-D-gamma-glutamyl-meso-2-6-diaminopimelate + ADP + Phosphate + H+  (cytosol)
   Genes: emt:CPZ25_015015

9. UDP-N-acetylmuramoyl-L-alanyl-D-glutamyl-meso-2,6-diaminopimeloyl-D-alanyl-D-alanine synthetase, EC 6.3.2.10, 6.3.2.15
   Ala-Ala + ATP + UDP-N-acetylmuramoyl-L-alanyl-D-gamma-glutamyl-meso-2-6-diaminopimelate <=> UDP-N-acetylmuramoyl-L-alanyl-D-glutamyl-6-carboxy-L-lysyl-D-alanyl- D-alanine + ADP + Phosphate + H+  (cytosol)
   Genes: hmo:HM1_1592 or emt:CPZ25_004940 or slac:SKTS_14590 or halk:CUU95_12670

10. DAP-decarboxylase, EC 4.1.1.20
   H+ + meso-2,6-Diaminopimelate => L-Lysine + CO2  (cytosol)
   Genes: emt:CPZ25_004880 or caer:CSV91_01285

11. N6-Acetyl-LL-2,6-diaminoheptanedioate amidohydrolase, EC 3.5.1.47
   N-acetyl-LL-2,6-diaminopimelate + H2O <=> LL-2,6-Diaminopimelate + Acetate  (cytosol)
   Genes: cdf:CD630_32210

12. Acetyl-CoA:L-2,3,4,5-tetrahydrodipicolinate N2-acetyltransferase, EC 2.3.1.89
   H2O + Acetyl-CoA + tetrahydrodipicolinate <=> L-2-Acetamido-6-oxopimelate + CoA  (cytosol)
   Genes: ppm:PPSC2_17475 or bmur:ABE28_007105 or lyz:DCE79_03525 or panc:E2636_10900